EMBL GEMs Bacillus solani FJAT 18043: Pyruvate metabolism
Organism: Bacillus solani FJAT 18043
9 reactions and 7 genes.
The model file names no subsystems; reactions are grouped by the subsystem or pathway that their identifiers have in BiGG, VMH, KEGG or MetaCyc, so a group may be only a fragment of its pathway.

1. Acetate kinase, EC 2.7.2.15
   Acetate + ATP <-> Acetyl phosphate + ADP  (cytosol)
   Genes: WP_053475832.1 or WP_056687270.1

2. Phosphotransacetylase, EC 2.3.1.8
   Acetyl-CoA + Phosphate <-> Acetyl phosphate + Coenzyme A  (cytosol)
   Genes: WP_053478497.1

3. Acetyl-CoA synthetase, EC 6.2.1.1
   Acetate + ATP + Coenzyme A -> Acetyl-CoA + AMP + Diphosphate  (cytosol)
   Genes: WP_053477327.1

4. Aldose reductase (acetol)
   Acetol + H+ + Nicotinamide adenine dinucleotide phosphate - reduced -> (S)-Propane-1,2-diol + Nicotinamide adenine dinucleotide phosphate  (cytosol)

5. Lactate racemase, EC 5.1.2.1
   L-Lactate <-> D-Lactate  (cytosol)

6. Oxaloacetate decarboxylase, EC 4.1.1.3
   H+ + Oxaloacetate -> CO2 + Pyruvate  (cytosol)
   Genes: WP_053475561.1

7. Pyruvate formate lyase, EC 2.3.1.54
   Coenzyme A + Pyruvate -> Acetyl-CoA + Formate  (cytosol)
   Genes: WP_053476118.1

8. Alcohol dehydrogenase  reverse rxn  acetaldehyde   ethanol, EC 1.1.1.71
   Acetaldehyde + H+ + Nicotinamide adenine dinucleotide - reduced -> Ethanol + Nicotinamide adenine dinucleotide  (cytosol)
   Genes: WP_053475047.1

9. Alcohol dehydrogenase (ethanol), EC 1.1.1.71
   Ethanol + Nicotinamide adenine dinucleotide <-> Acetaldehyde + H+ + Nicotinamide adenine dinucleotide - reduced  (cytosol)
   Genes: WP_053475047.1

Genes: WP_053475832.1, WP_056687270.1, WP_053477327.1, WP_053475047.1, WP_053475561.1, WP_053476118.1, WP_053478497.1